Regulon: LOC107808560 targets
Species: Nicotiana tabacum
Database: PlantRegMap

Genes with the motif in their promoter (1896):
LOC107810039, LOC107813209, LOC107782374, LOC107802967, LOC107766396, LOC107797857, LOC107766477, LOC107778444, LOC107794220, LOC107778677, LOC107789413, LOC107793691, LOC107784293, LOC107780131, LOC107766668, TRNAA-AGC, LOC107775705, LOC107779109, LOC107768977, LOC107773157, LOC107801090, LOC107767485, LOC107823065, LOC107773533, LOC107825650,
LOC107782088, LOC107766642, LOC107821435, LOC107825755, LOC107816640, LOC107808193, LOC107783229, LOC107787515, LOC107767885, LOC107822532, LOC107814547, LOC107788206, LOC107798188, LOC107794261, LOC107775564, LOC107822373, LOC107832453, LOC107832141, LOC107803411, LOC107826432, LOC107782286, LOC107767518, LOC107830676, LOC107776297, LOC107776699,
LOC107832840, LOC107792138, LOC107804744, LOC107810004, NitaCr107, LOC107772244, LOC107818330, LOC107789435, LOC107776630, LOC107813752, LOC107831716, orf142, LOC107765047, LOC107813836, LOC107782133, LOC107785777, TRNAE-UUC, LOC107823059, LOC107773192, LOC107814466, LOC107789738, LOC107763493, LOC107777219, LOC107794564, LOC107811438,
LOC107768409, LOC107811719, LOC107770499, LOC107792404, orf101a, LOC107792364, LOC107832157, LOC107793103, LOC107832588, LOC107782059, LOC107802910, LOC107818378, LOC107804783, LOC107815902, LOC107777205, LOC107775625, LOC107825179, LOC107767399, LOC107770760, LOC107814764, LOC107829081, LOC107788692, LOC107767188, LOC107831125, LOC107814759,
LOC107777944, LOC107804652, LOC107819668, LOC107811621, LOC107809483, LOC107791963, LOC107805677, LOC107768518, LOC107781414, LOC107785100, LOC107792018, LOC107827693, LOC107770933, LOC107798949, LOC107785170, LOC107786945, LOC107814242, LOC107804246, LOC107816773, LOC107784226, LOC107784023, LOC107789594, LOC107831166, LOC107761541, LOC107795045,
LOC107794421, LOC107826026, TRNAH-GUG, LOC107815215, LOC107765896, LOC107832207, LOC107798838, LOC107805103, LOC107826484, LOC107760834, LOC107768367, LOC107818432, LOC107809750, LOC107769695, LOC107812826, LOC107832259, LOC107787432, LOC107784027, LOC107795906, LOC107781471, LOC107829261, LOC107783581, LOC107771334, LOC107794410, LOC107826719,
LOC107805240, TRNAG-GCC, LOC107800239, LOC107793413, LOC107783683, LOC107822882, LOC107775620, LOC107783713, LOC107766727, LOC107829547, LOC107784832, LOC107777547, LOC107831053, LOC107808555, LOC107771845, LOC107782344, LOC107760416, LOC107777599, LOC107812635, LOC107830133, LOC107826409, LOC107797141, LOC107818604, LOC107809541, LOC107761573,
LOC107813401, LOC107775664, LOC107795208, LOC107778005, LOC107767743, orf274, LOC107760950, LOC107820065, LOC107828845, LOC107822809, LOC107815668, LOC107770397, LOC107810354, LOC107822977, LOC107788047, TRNAQ-UUG, LOC107787220, LOC107764673, LOC107822314, LOC107784055, LOC107829429, LOC107825695, LOC107828441, LOC107827840, LOC107783133,
LOC107783171, LOC107762833, LOC107828330, LOC107820889, LOC107799056, LOC107780063, LOC107810164, LOC107787299, LOC107765037, LOC107770623, LOC107818303, LOC107788815, LOC107791063, LOC107798331, LOC107785209, LOC107784772, LOC107766358, LOC107824915, LOC107780350, LOC107830248, LOC107812440, LOC107818006, LOC107775166, LOC107819311, LOC107782092,
LOC107785959, LOC107776920, LOC107764560, LOC107812904, LOC107802520, LOC107830627, LOC107769593, LOC107812877, LOC107770616, LOC107824889, LOC107793177, LOC107828944, LOC107785753, LOC107800284, LOC107785392, LOC107807225, LOC107821336, LOC107787698, LOC107769030, LOC107782646, LOC107830545, LOC107827751, LOC107778763, LOC107777825, TRNAL-UAG,
LOC107797661, LOC107771658, LOC107790804, LOC107825159, LOC107814597, LOC107795997, LOC107790284, LOC107762918, LOC107817608, LOC107773226, LOC107775288, LOC107771698, LOC107821470, LOC107769066, LOC107800712, LOC107762724, LOC107775528, LOC107814008, LOC107832286, LOC107760043, LOC107825624, LOC107807759, LOC107809901, LOC107811166, LOC107797028,
LOC107789825, LOC107813294, LOC107799369, LOC107802650, LOC107793926, LOC107764195, LOC107771948, LOC107814923, LOC107781983, LOC107781306, LOC107781753, LOC107828776, LOC107803157, LOC107780955, LOC107820400, LOC107807915, LOC107803687, LOC107775454, LOC107776664, LOC107829903, LOC107769624, LOC107796083, LOC107802592, LOC107830079, LOC107804042,
LOC107823242, LOC107778332, LOC107812089, LOC107812338, LOC107811818, LOC107782104, LOC107814740, LOC107780944, LOC107819389, LOC107825885, LOC107774480, LOC107805766, LOC107765282, LOC107804078, LOC107814550, LOC107818710, LOC107772566, LOC107773262, LOC107811868, LOC107760822, LOC107792009, LOC107760949, LOC107794868, LOC107771616, LOC107827695,
LOC107766889, LOC107826204, LOC107772967, LOC107772677, LOC107797644, LOC107801673, LOC107767185, LOC107763986, LOC107821469, LOC107800717, LOC107795063, LOC107793646, LOC107813587, LOC107775684, LOC107802880, LOC107775006, LOC107803376, LOC107823295, LOC107806961, LOC107799744, LOC107771121, LOC107769749, LOC107780609, LOC107812226, LOC107766098,
LOC107831153, LOC107795427, LOC107811531, LOC107831706, LOC107779847, LOC107785619, LOC107798868, LOC107825230, LOC107778364, LOC107825829, LOC107824140, LOC107828563, LOC107821534, LOC107787868, LOC107810352, LOC107783284, LOC107767796, LOC107821076, LOC107791514, LOC107827760, TRNAK-CUU, LOC107794397, LOC107788586, LOC107786647, LOC107807343,
LOC107789722, LOC107779481, LOC107814912, LOC107804177, LOC107777681, LOC107780739, LOC107766942, LOC107780876, LOC107793018, LOC107826767, LOC107789702, LOC107768614, LOC107789024, LOC107813151, LOC107774750, LOC107821854, LOC107759860, LOC107802187, LOC107823817, LOC107784976, LOC107796683, LOC107763026, LOC107772209, LOC107788027, LOC107760365,
LOC107778250, LOC107801571, LOC107831457, LOC107793931, LOC107819026, LOC107789511, LOC107768111, LOC107791597, LOC107780056, LOC107815961, LOC107758978, LOC107768535, LOC107814577, LOC107794447, LOC107827275, LOC107787302, LOC107794917, LOC107764204, LOC107812943, LOC107789899, LOC107829027, LOC107764190, LOC107760749, LOC107815041, LOC107767356,
LOC107781900, LOC107790857, LOC107805828, LOC107817815, LOC107776561, LOC107769542, LOC107784185, LOC107762561, LOC107819741, LOC107804247, LOC107806864, LOC107828360, LOC107764188, LOC107805400, LOC107810131, LOC107789562, LOC107816633, LOC107807550, LOC107807755, LOC107783044, LOC107763446, LOC107784857, LOC107810118, LOC107799941, LOC107824990,
orf214, LOC107824358, LOC107795715, LOC107769057, LOC107774899, LOC107819518, LOC107788390, orf131b, LOC107774150, LOC107766939, LOC107784012, LOC107801537, LOC107784016, LOC107774108, LOC107786989, LOC107829041, LOC107829164, LOC107811947, LOC107802663, LOC107792530, LOC107765581, LOC107811784, LOC107765419, LOC107762611, LOC107784407,
LOC107815685, LOC107806781, LOC107765355, LOC107818536, LOC107777359, LOC107763648, LOC107803236, LOC107803767, LOC107826772, LOC107819300, LOC107821487, LOC107806167, LOC107807332, LOC107779748, LOC107810808, LOC107775666, LOC107787559, LOC107790918, LOC107787096, LOC107762788, LOC107805371, LOC107825391, LOC107777228, LOC107821555, LOC107818926,
LOC107788646, LOC107787355, LOC107830495, LOC107806808, LOC107821993, LOC107759367, LOC107783312, LOC107762679, LOC107768172, LOC107801600, LOC107770478, LOC107802355, LOC107807646, LOC107802158, LOC107806132, LOC107817132, LOC107832369, LOC107787451, LOC107777927, LOC107812788, LOC107802919, LOC107767363, LOC107818437, nad7, LOC107768879,
LOC107811344, LOC107799227, LOC107831134, LOC107832831, LOC107831091, LOC107795252, LOC107797973, LOC107769496, LOC107791880, LOC107796790, LOC107831636, LOC107809391, LOC107826857, LOC107826561, LOC107798147, LOC107803114, LOC107829129, LOC107791952, LOC107829213, LOC107793225, LOC107759357, LOC107799873, LOC107799420, LOC107796405, LOC107792299,
LOC107828113, LOC107814765, LOC107804951, LOC107787482, LOC107821668, LOC107759424, LOC107787880, LOC107788727, LOC107779749, LOC107804898, LOC107790637, LOC107815065, LOC107796129, LOC107824399, LOC107763965, LOC107767116, LOC107775943, LOC107798297, LOC107782398, LOC107796330, LOC107768004, LOC107775861, LOC107798778, LOC107778412, LOC107763709,
LOC107826878, LOC107826745, LOC107798337, LOC107796311, LOC107818063, LOC107791791, LOC107819208, LOC107761628, LOC107830400, LOC107767976, LOC107829965, LOC107768397, LOC107798547, LOC107767658, LOC107792889, LOC107799603, LOC107767556, LOC107769960, LOC107787915, LOC107823421, LOC107826389, LOC107779715, LOC107782071, LOC107783087, LOC107789596,
LOC107759901, LOC107831580, LOC107826743, LOC107810110, LOC107794815, LOC107776218, LOC107804557, LOC107793583, LOC107778994, LOC107800746, LOC107790776, LOC107798263, LOC107807052, LOC107770347, LOC107814526, LOC107801902, LOC107827008, LOC107783955, LOC107781376, LOC107760496, orf122, LOC107786707, LOC107820810, LOC107809834, LOC107794433,
LOC107819886, LOC107777546, LOC107808800, LOC107806058, LOC107785264, LOC107827308, LOC107772041, LOC107781030, LOC107809182, LOC107822524, LOC107779696, LOC107772462, LOC107795585, LOC107795089, LOC107820042, LOC107765021, LOC107804043, LOC107830564, LOC107832463, LOC107793311, LOC107760889, LOC107804908, LOC107776036, LOC107805483, LOC107787581,
LOC107809241, LOC107797074, LOC107760108, LOC107815275, LOC107800073, LOC107809444, LOC107759202, LOC107770179, LOC107831830, LOC107760511, LOC107774555, LOC107774119, LOC107815279, LOC107827252, LOC107761009, LOC107799905, LOC107766883, LOC107766131, LOC107781348, LOC107777827, LOC107825255, LOC107813565, LOC107810944, LOC107825932, LOC107788789,
LOC107759206, LOC107760334, LOC107820457, LOC107771102, LOC107791888, LOC107797716, LOC107766862, LOC107777806, LOC107773424, LOC107784188, LOC107764887, LOC107820721, LOC107831645, LOC107759380, LOC107821102, LOC107800954, LOC107772054, LOC107808237, LOC107830631, LOC107830157, LOC107803830, LOC107828469, LOC107790801, LOC107794030, LOC107817431,
LOC107824706, LOC107783991, LOC107827740, LOC107816518, LOC107788146, LOC107768582, LOC107812048, LOC107772922, LOC107796550, LOC107803127, LOC107764101, LOC107767218, LOC107825149, LOC107770868, LOC107797067, LOC107829428, LOC107760285, LOC107777730, LOC107777255, LOC107808165, LOC107786348, LOC107813837, LOC107770158, LOC107822543, LOC107812686,
LOC107792770, LOC107792576, LOC107792264, LOC107769730, LOC107793676, LOC107796414, LOC107824364, LOC107798361, LOC107797062, LOC107768500, LOC107803118, LOC107801964, LOC107815801, LOC107802945, LOC107760012, LOC107763527, LOC107768853, LOC107771599, LOC107802514, LOC107763961, LOC107776938, LOC107816505, LOC107780166, LOC107800450, LOC107828266,
LOC107830345, LOC107771972, LOC107818721, LOC107829506, LOC107804801, LOC107772855, LOC107805805, LOC107822811, LOC107786243, LOC107779853, LOC107826567, LOC107800288, LOC107832846, LOC107810317, LOC107806113, LOC107785151, LOC107770449, LOC107815826, LOC107782131, LOC107803941, LOC107807560, LOC107767309, LOC107782753, LOC107767132, LOC107772175,
LOC107781241, LOC107812023, LOC107798775, LOC107789771, LOC107824715, orf104, LOC107783105, LOC107817574, LOC107760464, LOC107802446, LOC107786008, LOC107822637, LOC107784063, LOC107813129, LOC107799561, LOC107788023, LOC107759091, LOC107779027, LOC107820991, LOC107819826, LOC107781005, LOC107806214, LOC107782664, LOC107760454, LOC107825994,
LOC107795754, LOC107794956, LOC107793108, LOC107797379, LOC107804112, LOC107779817, LOC107761755, LOC107822237, LOC107802492, LOC107805225, LOC107772196, LOC107820257, LOC107789336, LOC107805270, LOC107778830, LOC107821189, LOC107765350, LOC107761271, LOC107784944, LOC107788622, orf121b, LOC107783468, LOC107792032, LOC107773091, LOC107760112,
LOC107760442, LOC107806495, LOC107776945, LOC107761937, LOC107802214, LOC107769735, LOC107831139, LOC107765145, LOC107809403, LOC107781179, LOC107821515, rpoA, LOC107808464, LOC107823789, LOC107761969, LOC107776216, LOC107763985, LOC107825459, LOC107769432, LOC107762933, LOC107789948, LOC107787684, LOC107825219, LOC107791199, LOC107819596,
LOC107818045, LOC107759166, LOC107807500, LOC107796522, LOC107823681, LOC107805053, LOC107804310, LOC107812913, LOC107811020, LOC107777068, LOC107770576, LOC107827894, LOC107759897, LOC107777846, LOC107762631, LOC107804684, LOC107778687, LOC107780632, LOC107829795, LOC107830658, LOC107799444, LOC107801426, LOC107776692, LOC107793649, LOC107763533,
LOC107766301, LOC107783843, LOC107794900, LOC107766015, LOC107808766, LOC107763726, LOC107792215, LOC107777222, LOC107803605, LOC107814536, LOC107770170, LOC107780099, LOC107765882, LOC107802990, LOC107808431, LOC107793724, LOC107822097, LOC107812175, LOC107822269, LOC107785092, TRNAS-GCU, LOC107792348, LOC107813376, LOC107761221, LOC107826387,
LOC107773913, LOC107828119, LOC107771371, LOC107789852, LOC107803351, LOC107801790, LOC107794921, LOC107764151, LOC107827386, LOC107801910, LOC107816572, LOC107762533, LOC107829514, LOC107758927, LOC107788102, LOC107786720, LOC107817737, LOC107792870, LOC107784747, LOC107820030, LOC107813871, LOC107797117, LOC107773497, LOC107816609, LOC107775261,
LOC107780252, LOC107794866, LOC107796061, LOC107777741, LOC107788182, LOC107824799, LOC107815251, LOC107781462, LOC107766353, LOC107788869, LOC107787761, LOC107820156, LOC107793007, LOC107787084, LOC107782768, LOC107804303, LOC107816378, LOC107781055, LOC107799832, LOC107765972, LOC107763194, LOC107821263, LOC107790014, LOC107805423, LOC107804296,
LOC107808825, LOC107809471, LOC107813576, LOC107807879, LOC107817842, LOC107806419, LOC107780369, LOC107775908, LOC107812032, LOC107812103, LOC107776872, LOC107782693, LOC107785566, LOC107808925, LOC107805336, LOC107800973, LOC107768147, LOC107774326, LOC107779184, LOC107828535, LOC107822888, LOC107818546, LOC107769116, LOC107765814, LOC107762855,
LOC107767756, LOC107794015, LOC107790262, LOC107769075, LOC107792386, LOC107817532, LOC107798718, LOC107782952, LOC107775459, LOC107806344, LOC107790581, LOC107793061, LOC107790749, LOC107780958, LOC107766034, LOC107779926, LOC107761000, LOC107788375, LOC107824549, LOC107765856, LOC107791099, LOC107828259, LOC107826988, LOC107820974, LOC107772113,
LOC107826368, LOC107793602, LOC107814901, LOC107785739, LOC107826875, LOC107766596, LOC107815735, LOC107765056, LOC107784264, LOC107809674, LOC107760857, LOC107832749, LOC107825083, LOC107805976, LOC107821730, LOC107785145, LOC107768347, LOC107766135, LOC107800112, LOC107762777, LOC107799971, LOC107831170, LOC107828795, LOC107820177, LOC107823053,
LOC107824614, LOC107820256, LOC107798162, LOC107774394, LOC107824772, LOC107830244, LOC107781960, LOC107761476, LOC107812557, LOC107805878, LOC107783145, LOC107804198, LOC107827488, LOC107825904, LOC107783774, LOC107790079, LOC107814157, LOC107798694, LOC107810557, LOC107776583, LOC107789086, LOC107775835, LOC107766405, LOC107815739, LOC107829538,
LOC107778354, LOC107831644, LOC107807108, LOC107799836, LOC107810393, LOC107783049, LOC107779043, LOC107817996, LOC107767431, LOC107769802, LOC107826556, TRNAL-AAG, LOC107804717, LOC107796436, LOC107774722, LOC107798172, LOC107821788, LOC107798000, LOC107827720, LOC107798408, LOC107784524, LOC107780120, LOC107767835, LOC107832416, LOC107793664,
LOC107789969, LOC107779085, LOC107815542, LOC107768206, LOC107772102, LOC107769136, LOC107762423, LOC107816624, LOC107797714, LOC107803613, LOC107769804, LOC107819171, LOC107784732, LOC107825986, LOC107824600, LOC107809543, LOC107803191, LOC107831129, LOC107764450, LOC107765259, LOC107780197, LOC107803648, LOC107826006, LOC107780349, LOC107812183,
LOC107818603, LOC107763374, LOC107760768, LOC107788334, LOC107781868, LOC107816260, LOC107803868, LOC107795484, LOC107795861, LOC107824261, LOC107805831, LOC107805798, LOC107830239, LOC107792648, LOC107824752, LOC107792238, LOC107801056, LOC107769745, LOC107803497, LOC107781702, LOC107810078, LOC107760503, LOC107805738, LOC107790093, LOC107761530,
LOC107822669, LOC107790032, LOC107792292, LOC107791856, LOC107820445, LOC107817223, LOC107786526, LOC107778671, LOC107786463, LOC107810696, LOC107808273, LOC107780403, LOC107784463, LOC107814546, LOC107824876, LOC107798482, LOC107788175, LOC107813840, LOC107780186, LOC107787526, LOC107823232, LOC107815804, LOC107802483, LOC107826267, LOC107788810,
LOC107768390, LOC107779242, LOC107769187, LOC107775496, LOC107811921, LOC107828037, LOC107821504, LOC107796565, LOC107815923, LOC107789363, LOC107759810, LOC107823118, LOC107800684, LOC107791032, LOC107831335, LOC107772494, LOC107832101, LOC107797810, LOC107776998, LOC107788138, LOC107790189, LOC107815107, LOC107766036, LOC107831185, LOC107770207,
LOC107811042, LOC107825155, LOC107819977, LOC107807951, LOC107790964, LOC107828576, LOC107808332, LOC107793210, LOC107794317, LOC107811150, orf116, LOC107784974, LOC107815595, LOC107776848, TRNAI-AAU, LOC107812037, LOC107776304, LOC107804338, LOC107793733, LOC107819927, LOC107827828, LOC107797851, LOC107786652, LOC107811276, LOC107805035,
LOC107805768, LOC107801291, LOC107760512, LOC107788949, LOC107774940, LOC107819590, LOC107778442, LOC107772964, LOC107806783, LOC107829885, LOC107784499, LOC107782186, LOC107776369, LOC107804333, LOC107760499, LOC107791526, LOC107789831, LOC107786092, LOC107770058, LOC107805361, LOC107785615, LOC107822849, LOC107789135, LOC107799435, LOC107792180,
LOC107806371, LOC107819845, LOC107797526, LOC107766645, LOC107771784, LOC107796924, LOC107797497, LOC107787430, LOC107789035, LOC107831811, LOC107769458, LOC107799287, LOC107806329, LOC107785575, LOC107778465, LOC107781453, LOC107760750, TRNAV-AAC, LOC107827631, LOC107770171, LOC107822284, LOC107802225, LOC107796415, LOC107796828, LOC107801830,
LOC107795379, LOC107794596, LOC107811068, LOC107772712, LOC107768312, LOC107805176, LOC107796884, LOC107768637, LOC107826498, LOC107821081, LOC107798011, LOC107783831, LOC107762860, LOC107788310, LOC107810390, LOC107781552, LOC107762299, LOC107764393, LOC107788730, LOC107762514, LOC107829374, LOC107778803, LOC107817393, LOC107781383, LOC107812146,
LOC107796398, LOC107777421, LOC107762488, LOC107828303, LOC107820727, LOC107824511, LOC107802689, LOC107783398, LOC107791268, LOC107760088, LOC107795721, LOC107819711, LOC107804382, LOC107806657, LOC107829157, LOC107777282, LOC107824841, LOC107764174, LOC107816287, LOC107794327, LOC107776205, LOC107811030, LOC107808469, LOC107773540, LOC107802340,
LOC107795109, LOC107786768, LOC107826735, LOC107781416, LOC107773036, trnH(gug), LOC107817793, LOC107797917, LOC107773672, LOC107759258, LOC107831174, LOC107776098, LOC107764749, LOC107771643, LOC107797029, LOC107768666, LOC107793571, LOC107799146, LOC107788333, LOC107764811, LOC107804096, LOC107778836, LOC107792346, LOC107827348, LOC107778071,
LOC107759845, LOC107777272, LOC107799763, LOC107822267, LOC107811219, LOC107831861, LOC107762957, LOC107775173, LOC107790770, LOC107765426, LOC107825563, LOC107826210, TRNAF-GAA, orf103e, LOC107779590, LOC107778400, LOC107817311, LOC107794604, LOC107772270, LOC107802588, LOC107828703, LOC107768867, LOC107825786, LOC107808398, LOC107795687,
LOC107791045, LOC107789764, LOC107805620, LOC107767444, LOC107816701, LOC107808984, LOC107821781, LOC107827184, LOC107824362, LOC107804672, LOC107766866, LOC107784788, LOC107785182, NitaCr108, LOC107807639, LOC107813593, LOC107767745, LOC107811820, LOC107806776, LOC107827286, LOC107832380, LOC107790957, LOC107760774, LOC107764579, LOC107760703,
LOC107827506, LOC107789162, LOC107821294, LOC107769272, LOC107805468, LOC107821929, LOC107763300, LOC107826698, LOC107775782, LOC107826897, LOC107767628, LOC107798603, LOC107826667, LOC107760360, LOC107822942, LOC107764355, LOC107787288, LOC107809984, LOC107775896, LOC107806109, LOC107821904, LOC107820340, LOC107759790, LOC107826315, LOC107812927,
LOC107812287, LOC107776670, LOC107780777, LOC107777058, LOC107792388, LOC107822634, LOC107812745, LOC107828462, LOC107764469, LOC107763059, LOC107785420, LOC107803256, LOC107805493, LOC107775958, LOC107789049, LOC107828412, LOC107769199, LOC107783956, LOC107778190, LOC107816190, LOC107764004, LOC107769125, LOC107767622, LOC107823764, LOC107806972,
LOC107811119, LOC107800013, LOC107828548, LOC107827400, LOC107760705, LOC107830086, LOC107831956, LOC107770098, LOC107788897, LOC107830061, LOC107792692, LOC107789897, LOC107820780, LOC107793916, LOC107816484, LOC107778305, LOC107780888, LOC107762335, LOC107819125, LOC107783848, LOC107781278, LOC107781265, LOC107827047, LOC107808675, LOC107816732,
LOC107794291, LOC107772261, LOC107780722, LOC107763228, LOC107813714, NitaCr110, LOC107766351, LOC107816024, LOC107773437, LOC107782994, LOC107829370, LOC107781478, LOC107792429, LOC107763341, LOC107794171, LOC107782745, LOC107826551, LOC107829279, LOC107760251, LOC107816909, LOC107821055, LOC107772409, LOC107816467, LOC107759581, LOC107762550,
LOC107762254, LOC107798418, LOC107796408, LOC107825761, LOC107792321, LOC107793610, LOC107798076, LOC107829817, LOC107780562, orf109c, LOC107822204, LOC107802858, LOC107830735, LOC107771232, LOC107759720, LOC107819773, LOC107785542, LOC107800328, LOC107810207, LOC107821049, LOC107799053, LOC107766294, LOC107802101, LOC107802084, LOC107807973,
LOC107822127, LOC107818056, LOC107783497, LOC107765750, LOC107822118, LOC107819106, LOC107791385, LOC107759236, LOC107795867, orf123, LOC107784361, LOC107771645, LOC107799766, LOC107805888, LOC107775523, LOC107807829, LOC107797506, LOC107787719, LOC107761336, LOC107826677, LOC107818652, LOC107829043, LOC107829677, LOC107794257, LOC107783419,
LOC107806576, LOC107769927, LOC107787136, LOC107765760, LOC107820863, LOC107783185, LOC107825978, LOC107824368, LOC107792765, LOC107819463, LOC107778456, LOC107768126, LOC107794483, LOC107794958, LOC107811400, LOC107822922, LOC107784048, LOC107829868, LOC107828919, LOC107806677, LOC107766993, LOC107796829, LOC107760309, LOC107831485, NitaCr109,
LOC107788971, LOC107767051, LOC107773957, LOC107811420, LOC107823099, LOC107821665, LOC107822268, LOC107792290, LOC107776440, LOC107774611, LOC107768670, LOC107766175, LOC107796394, LOC107823183, LOC107790730, LOC107785199, LOC107798947, LOC107814353, LOC107808670, LOC107764258, LOC107801905, LOC107792807, LOC107763364, LOC107812459, LOC107822918,
LOC107764879, LOC107816364, LOC107821250, LOC107810055, LOC107780815, LOC107815797, LOC107781407, LOC107792508, LOC107831126, LOC107759592, LOC107786752, LOC107831832, LOC107822505, LOC107779907, LOC107816691, LOC107830280, LOC107796867, LOC107823281, LOC107806605, LOC107774769, LOC107766352, LOC107769620, LOC107805635, LOC107765539, LOC107792814,
LOC107763406, LOC107812493, LOC107768864, LOC107760864, LOC107830916, LOC107804873, LOC107778295, orf102a, LOC107820373, LOC107803451, LOC107794455, LOC107800623, LOC107779666, LOC107808266, LOC107821596, LOC107778882, LOC107815939, LOC107804859, TRNAL-CAA, LOC107794066, LOC107789964, LOC107820861, LOC107765035, LOC107831199, LOC107797396,
LOC107775972, LOC107765536, LOC107774556, LOC107811549, LOC107775027, LOC107799467, LOC107799672, LOC107765553, LOC107806591, LOC107831725, LOC107795319, LOC107806572, LOC107786597, LOC107776351, LOC107813901, LOC107828621, LOC107790697, LOC107784804, LOC107815174, LOC107790411, LOC107826238, LOC107817845, LOC107814645, LOC107787036, orf105,
LOC107796269, LOC107776122, LOC107823386, LOC107811362, LOC107769857, LOC107775901, LOC107809817, LOC107791171, LOC107811666, LOC107828963, LOC107818528, LOC107790998, LOC107763592, LOC107761321, LOC107825007, LOC107792427, LOC107783571, LOC107807135, LOC107827220, LOC107792491, LOC107766467, LOC107773901, LOC107820021, LOC107774536, LOC107786962,
TRNAR-CCU, LOC107804038, LOC107802013, LOC107832034, LOC107763355, LOC107782430, LOC107828028, LOC107826637, LOC107766363, LOC107821850, LOC107763126, LOC107784638, LOC107799806, LOC107800274, LOC107806828, LOC107812647, LOC107798210, LOC107800738, LOC107811721, LOC107774824, LOC107810044, LOC107784169, LOC107801296, LOC107821571, LOC107797558,
LOC107768386, LOC107770967, LOC107772207, LOC107763196, LOC107795083, LOC107767075, LOC107807408, LOC107823070, LOC107791621, LOC107763809, LOC107778060, LOC107805909, LOC107779230, LOC107764761, LOC107781761, LOC107796304, LOC107797445, LOC107805061, LOC107785303, LOC107830903, LOC107805877, LOC107775864, LOC107818474, LOC107793113, LOC107798456,
LOC107786219, LOC107806824, LOC107791394, LOC107811733, LOC107767979, LOC107830759, LOC107811597, LOC107822630, LOC107760480, LOC107795976, LOC107812317, LOC107788687, LOC107815916, LOC107772459, LOC107818605, LOC107773619, LOC107759371, LOC107828637, LOC107791669, LOC107794895, LOC107806775, LOC107800489, LOC107772791, TRNAG-CCC, LOC107802346,
LOC107791545, LOC107821611, LOC107811686, LOC107781049, LOC107822946, LOC107799244, LOC107791417, LOC107816600, LOC107788440, LOC107768734, LOC107789012, LOC107806754, LOC107827919, LOC107801098, LOC107816445, LOC107776870, LOC107764275, LOC107807985, LOC107770645, LOC107808866, LOC107772121, LOC107824337, LOC107764995, LOC107832095, LOC107769253,
LOC107795889, LOC107811997, LOC107776182, LOC107810053, LOC107814174, LOC107805005, LOC107795918, LOC107793107, LOC107782166, LOC107766056, LOC107771986, LOC107816816, LOC107794621, LOC107768539, LOC107786357, LOC107793267, LOC107794877, LOC107799413, LOC107824257, LOC107803641, LOC107761198, LOC107774047, LOC107796810, LOC107813291, LOC107800234,
LOC107820193, LOC107807847, LOC107824222, LOC107793239, LOC107806955, LOC107829125, nad4L, LOC107759840, LOC107765090, LOC107808272, LOC107769330, LOC107812970, LOC107811288, LOC107829911, LOC107802617, LOC107787918, LOC107795685, LOC107760216, LOC107789669, LOC107775985, LOC107765023, LOC107830787, LOC107771811, LOC107826618, LOC107784440,
LOC107798139, TRNAN-GUU, LOC107790821, LOC107780990, LOC107780761, LOC107767026, LOC107800069, LOC107821716, LOC107799562, LOC107796076, LOC107812900, LOC107786530, LOC107772530, LOC107767124, LOC107825733, LOC107811286, LOC107797992, LOC107766776, LOC107765283, LOC107774012, LOC107761577, LOC107787238, LOC107828823, LOC107822372, LOC107787774,
LOC107820626, LOC107798907, LOC107802354, LOC107829089, LOC107760292, LOC107798150, LOC107760174, LOC107827097, LOC107764086, LOC107818943, LOC107794082, LOC107788019, LOC107804729, LOC107802627, LOC107781324, LOC107795701, LOC107760220, LOC107777092, LOC107828547, LOC107825565, LOC107796430, LOC107802763, LOC107824497, LOC107814736, LOC107810233,
LOC107760079, TRNAD-GUC, LOC107815305, LOC107821020, LOC107783230, LOC107831348, LOC107789676, LOC107778958, LOC107790267, LOC107809815, LOC107808156, LOC107786564, LOC107790452, LOC107809700, LOC107796278, LOC107797086, LOC107795549, LOC107774281, LOC107785894, LOC107821015, LOC107773165
